# Taurine and hypotaurine metabolism - Aureibaculum algae
KEGG pathway fbe00430
Organism: Aureibaculum algae (Prokaryotes > Bacteria > Bacteroidota > Aureibaculum)
Projected from a reference pathway through KEGG orthologs, so not all of it need apply to this organism.
Class: Metabolism > Metabolism of other amino acids

Phosphate acetyltransferase-acetate kinase pathway, acetyl-CoA => acetate (module M00579, complete in this genome):
(1) Acetyl-CoA <=> Acetyl phosphate. Acetyl-CoA + Orthophosphate <=> CoA + Acetyl phosphate (R00230, EC 2.3.1.8). Catalysed by phosphate acetyltransferase: FF125_12250.
(2) Acetyl phosphate <=> Acetate. ATP + Acetate <=> ADP + Acetyl phosphate (R00315, EC 2.7.2.1). Catalysed by acetate kinase: FF125_12255.

Further reactions:
Taurine => 5-L-Glutamyl-taurine. (5-L-Glutamyl)-peptide + Taurine <=> Peptide + 5-L-Glutamyl-taurine (R01687, EC 2.3.2.2). Catalysed by gamma-glutamyltranspeptidase / glutathione hydrolase: ggt (FF125_01585), ggt (FF125_08650).
L-Alanine <=> Pyruvate. L-Alanine + NAD+ + H2O <=> Pyruvate + Ammonia + NADH + H+ (R00396, EC 1.4.1.1). Catalysed by alanine dehydrogenase: FF125_10495, ald (FF125_20170).

Modules complete in this genome:
Phosphate acetyltransferase-acetate kinase pathway, acetyl-CoA => acetate (M00579)
